# Valine, leucine and isoleucine biosynthesis - Carboxydocella thermautotrophica
KEGG pathway cthm00290
Organism: Carboxydocella thermautotrophica (Prokaryotes > Bacteria > Clostridia > Carboxydocella)
Projected from a reference pathway through KEGG orthologs, so not all of it need apply to this organism.
Only part of this genome's gene assignments is listed here.
Class: Metabolism > Amino acid metabolism

Valine/isoleucine biosynthesis, pyruvate => valine / 2-oxobutanoate => isoleucine (module M00019, complete in this genome)
(1) Pyruvate => (S)-2-Acetolactate. (S)-2-Acetolactate + CO2 <=> 2 Pyruvate (R00226, EC 2.2.1.6). Catalysed by acetolactate synthase I/III small subunit: CFE_0721.
(2) (S)-2-Acetolactate <=> 3-Hydroxy-3-methyl-2-oxobutanoic acid (R05071, EC 1.1.1.86). Catalysed by ketol-acid reductoisomerase: CFE_0722.
(3) 3-Hydroxy-3-methyl-2-oxobutanoic acid <=> (R)-2,3-Dihydroxy-3-methylbutanoate. (R)-2,3-Dihydroxy-3-methylbutanoate + NADP+ <=> 3-Hydroxy-3-methyl-2-oxobutanoic acid + NADPH + H+ (R04440, EC 1.1.1.86). Catalysed by ketol-acid reductoisomerase: CFE_0722.
- Alternative to steps 2-3: (S)-2-Acetolactate => (R)-2,3-Dihydroxy-3-methylbutanoate. (R)-2,3-Dihydroxy-3-methylbutanoate + NADP+ <=> (S)-2-Acetolactate + NADPH + H+ (R04439, EC 1.1.1.86). Catalysed by ketol-acid reductoisomerase: CFE_0722.
(4) (R)-2,3-Dihydroxy-3-methylbutanoate => 3-Methyl-2-oxobutanoic acid. (R)-2,3-Dihydroxy-3-methylbutanoate <=> 3-Methyl-2-oxobutanoic acid + H2O (R04441, EC 4.2.1.9). Catalysed by dihydroxy-acid dehydratase: CFE_0719.
(5) 3-Methyl-2-oxobutanoic acid => L-Valine. L-Valine + 2-Oxoglutarate <=> 3-Methyl-2-oxobutanoic acid + L-Glutamate (R01214, EC 2.6.1.42). Catalysed by branched-chain amino acid aminotransferase: CFE_0718.
(6) New starting compound: 2-Oxobutanoate => (S)-2-Aceto-2-hydroxybutanoate. Pyruvate + 2-Oxobutanoate <=> (S)-2-Aceto-2-hydroxybutanoate + CO2 (R08648, EC 2.2.1.6). Catalysed by acetolactate synthase I/III small subunit: CFE_0721.
(7) (S)-2-Aceto-2-hydroxybutanoate <=> (R)-3-Hydroxy-3-methyl-2-oxopentanoate (R05069, EC 1.1.1.86). Catalysed by ketol-acid reductoisomerase: CFE_0722.
(8) (R)-3-Hydroxy-3-methyl-2-oxopentanoate <=> (R)-2,3-Dihydroxy-3-methylpentanoate. (R)-2,3-Dihydroxy-3-methylpentanoate + NADP+ <=> (R)-3-Hydroxy-3-methyl-2-oxopentanoate + NADPH + H+ (R05068, EC 1.1.1.86). Catalysed by ketol-acid reductoisomerase: CFE_0722.
(9) (R)-2,3-Dihydroxy-3-methylpentanoate => (S)-3-Methyl-2-oxopentanoic acid. (R)-2,3-Dihydroxy-3-methylpentanoate <=> (S)-3-Methyl-2-oxopentanoic acid + H2O (R05070, EC 4.2.1.9). Catalysed by dihydroxy-acid dehydratase: CFE_0719.
(10) (S)-3-Methyl-2-oxopentanoic acid => L-Isoleucine. L-Isoleucine + 2-Oxoglutarate <=> (S)-3-Methyl-2-oxopentanoic acid + L-Glutamate (R02199, EC 2.6.1.42). Catalysed by branched-chain amino acid aminotransferase: CFE_0718.

Leucine biosynthesis, 2-oxoisovalerate => 2-oxoisocaproate (module M00432, complete in this genome)
(1) 3-Methyl-2-oxobutanoic acid + Acetyl-CoA => alpha-Isopropylmalate. Reaction R01213.
(2) alpha-Isopropylmalate <=> (2R,3S)-3-Isopropylmalate. alpha-Isopropylmalate <=> 2-Isopropylmaleate + H2O (R03968, EC 4.2.1.33). Catalysed by 3-isopropylmalate/(R)-2-methylmalate dehydratase large subunit: CFE_0725; 3-isopropylmalate/(R)-2-methylmalate dehydratase small subunit: CFE_0726. Then: (2R,3S)-3-Isopropylmalate <=> 2-Isopropylmaleate + H2O (R04001, EC 4.2.1.33). Catalysed by 3-isopropylmalate/(R)-2-methylmalate dehydratase large subunit: CFE_0725; 3-isopropylmalate/(R)-2-methylmalate dehydratase small subunit: CFE_0726.
(3) (2R,3S)-3-Isopropylmalate => 4-Methyl-2-oxopentanoate. (2R,3S)-3-Isopropylmalate + NAD+ <=> (2S)-2-Isopropyl-3-oxosuccinate + NADH + H+ (R04426, EC 1.1.1.85). Catalysed by 3-isopropylmalate dehydrogenase: CFE_0727. Then: 4-Methyl-2-oxopentanoate + CO2 <=> (2S)-2-Isopropyl-3-oxosuccinate (R01652). Non-enzymatic.

Isoleucine biosynthesis, pyruvate => 2-oxobutanoate (module M00535, partly present)
(1) Pyruvate => (R)-2-Methylmalate. Reaction R07399.
(2) (R)-2-Methylmalate => 2-Methylmaleate. (R)-2-Methylmalate <=> 2-Methylmaleate + H2O (R03896, EC 4.2.1.35). Catalysed by 3-isopropylmalate/(R)-2-methylmalate dehydratase large subunit: CFE_0725; 3-isopropylmalate/(R)-2-methylmalate dehydratase small subunit: CFE_0726.
(3) 2-Methylmaleate => D-erythro-3-Methylmalate. 2-Methylmaleate + H2O <=> D-erythro-3-Methylmalate (R03898, EC 4.2.1.35). Catalysed by 3-isopropylmalate/(R)-2-methylmalate dehydratase large subunit: CFE_0725; 3-isopropylmalate/(R)-2-methylmalate dehydratase small subunit: CFE_0726.
(4) D-erythro-3-Methylmalate => 2-Oxobutanoate. 2-Oxobutanoate + CO2 + NADH + H+ <=> D-erythro-3-Methylmalate + NAD+ (R00994, EC 1.1.1.85). Catalysed by 3-isopropylmalate dehydrogenase: CFE_0727.

Further reactions
- L-Threonine => 2-Oxobutanoate. L-Threonine <=> 2-Oxobutanoate + Ammonia (R00996, EC 4.3.1.19). Catalysed by threonine dehydratase: CFE_0048.
- 3-Methyl-2-oxobutanoic acid => L-Valine. L-Valine + H2O + NAD+ <=> 3-Methyl-2-oxobutanoic acid + Ammonia + NADH + H+ (R01434, EC 1.4.1.9). Catalysed by leucine dehydrogenase: CFE_0865.
- (S)-3-Methyl-2-oxopentanoic acid => L-Isoleucine. L-Isoleucine + NAD+ + H2O <=> (S)-3-Methyl-2-oxopentanoic acid + Ammonia + NADH + H+ (R02196, EC 1.4.1.9). Catalysed by leucine dehydrogenase: CFE_0865.
- L-Leucine <=> 4-Methyl-2-oxopentanoate. L-Leucine + H2O + NAD+ <=> 4-Methyl-2-oxopentanoate + Ammonia + NADH + H+ (R01088, EC 1.4.1.9). Catalysed by leucine dehydrogenase: CFE_0865.
- L-Leucine <=> 4-Methyl-2-oxopentanoate. L-Leucine + 2-Oxoglutarate <=> 4-Methyl-2-oxopentanoate + L-Glutamate (R01090, EC 2.6.1.42). Catalysed by branched-chain amino acid aminotransferase: CFE_0718.

Modules complete in this genome
- Valine/isoleucine biosynthesis, pyruvate => valine / 2-oxobutanoate => isoleucine (M00019)
- Isoleucine biosynthesis, threonine => 2-oxobutanoate => isoleucine (M00570)
- Leucine biosynthesis, 2-oxoisovalerate => 2-oxoisocaproate (M00432)
